(R)-pantothenate biosynthesis in Paenilisteria riparia FSL S10-1204

Class: Cofactor biosynthesis. Proteins placed by automatic annotation (unreviewed entries).

Sub-pathway: (R)-pantoate from 3-methyl-2-oxobutanoate
Step 1 of 2: 3-methyl-2-oxobutanoate hydroxymethyltransferase (EC 2.1.2.11). Genes: panB (PRIP_11814, W7CVH0)
  (6R)-5,10-methylene-5,6,7,8-tetrahydrofolate + 3-methyl-2-oxobutanoate + H2O = 2-dehydropantoate + (6S)-5,6,7,8-tetrahydrofolate [RHEA:11824]
Step 2 of 2: 2-dehydropantoate 2-reductase (EC 1.1.1.169). Genes: PRIP_10272 (W7CXN2)
  (R)-pantoate + NADP(+) = 2-dehydropantoate + NADPH + H(+) [RHEA:16233]

Sub-pathway: beta-alanine from L-aspartate
Step 1 of 1: aspartate 1-decarboxylase (EC 4.1.1.11). Genes: panD (PRIP_11804, W7D359)
  L-aspartate + H(+) = beta-alanine + CO2 [RHEA:19497]

Sub-pathway: (R)-pantothenate from (R)-pantoate and beta-alanine
Step 1 of 1: pantoate--beta-alanine ligase (AMP-forming) (EC 6.3.2.1). Genes: panC (PRIP_11809, W7DEB6)
  (R)-pantoate + beta-alanine + ATP = (R)-pantothenate + AMP + diphosphate + H(+) [RHEA:10912]
